One subsystem of EMBL GEMs Nitrosomonas halophila Nm1, a genome-scale metabolic model of Nitrosomonas halophila Nm1: 3 reactions and 2 genes.
The model file names no subsystems; reactions are grouped by the subsystem or pathway that their identifiers have in BiGG, VMH, KEGG or MetaCyc, so a group may be only a fragment of its pathway.

reaction | equation | compartment | EC | gene rule | PMID
HSDx | L-Homoserine + NAD+ <-> L-Aspartate 4-semialdehyde + H+ + NADH | cytosol | 1.1.1.3 | WP_090411981.1 | -
L-allo-Threonine Aldolase | L-Allo-threonine -> Acetaldehyde + Glycine | cytosol | 4.1.2.5 | WP_090411297.1 | -
Threonine aldolase | L-Threonine -> Acetaldehyde + Glycine | cytosol | 4.1.2.5 | WP_090411297.1 | -

Subsystem: Glycine, serine, alanine, and threonine metabolism